A KEGG organism pathway
Organism: Mesorhizobium onobrychidis (Prokaryotes > Bacteria > Alphaproteobacteria > Mesorhizobium)
Genes are placed on KEGG's reference pathway by orthology. The organism may not use every step.

## Reaction sequence 1
Step 1: L-Glutamate => L-Glutamyl 5-phosphate. ATP + L-Glutamate <=> ADP + L-Glutamyl 5-phosphate (R00239, EC 2.7.2.11). Catalysed by glutamate 5-kinase: IHQ72_05605.
Step 2: L-Glutamyl 5-phosphate => L-Glutamate 5-semialdehyde. L-Glutamate 5-semialdehyde + Orthophosphate + NADP+ <=> L-Glutamyl 5-phosphate + NADPH + H+ (R03313, EC 1.2.1.41). Catalysed by glutamate-5-semialdehyde dehydrogenase: IHQ72_05610.
Step 3: L-Glutamate 5-semialdehyde <=> (S)-1-Pyrroline-5-carboxylate. L-Glutamate 5-semialdehyde <=> (S)-1-Pyrroline-5-carboxylate + H2O (R03314). Non-enzymatic.
Step 4: (S)-1-Pyrroline-5-carboxylate <=> L-Proline. L-Proline + NADP+ <=> (S)-1-Pyrroline-5-carboxylate + NADPH + H+ (R01251, EC 1.5.1.2). Catalysed by pyrroline-5-carboxylate reductase: IHQ72_02900, IHQ72_08345.

## Reaction sequence 2
Step 1: L-Arginine => L-Ornithine. L-Arginine + H2O <=> L-Ornithine + Urea (R00551, EC 3.5.3.1). Catalysed by arginase: IHQ72_01845, IHQ72_12545, IHQ72_12630, IHQ72_31275.
Step 2: L-Ornithine => Putrescine. L-Ornithine <=> Putrescine + CO2 (R00670, EC 4.1.1.17). Catalysed by ornithine decarboxylase: IHQ72_10425, IHQ72_16720.

## Reaction sequence 3
Step 1: L-Proline => (S)-1-Pyrroline-5-carboxylate. L-Proline + Quinone <=> (S)-1-Pyrroline-5-carboxylate + Hydroquinone (R01253, EC 1.5.5.2). Catalysed by RHH-type transcriptional regulator, proline utilization regulon repressor / proline dehydrogenase / delta 1-pyrroline-5-carboxylate dehydrogenase: putA (IHQ72_18485).
Step 2: (S)-1-Pyrroline-5-carboxylate <=> L-Glutamate 5-semialdehyde. L-Glutamate 5-semialdehyde <=> (S)-1-Pyrroline-5-carboxylate + H2O (R03314). Non-enzymatic.
Step 3: L-Glutamate 5-semialdehyde => L-Glutamate. L-Glutamate 5-semialdehyde + NADP+ + H2O <=> L-Glutamate + NADPH + H+ (R13148, EC 1.2.1.88). Catalysed by RHH-type transcriptional regulator, proline utilization regulon repressor / proline dehydrogenase / delta 1-pyrroline-5-carboxylate dehydrogenase: putA.

## Reaction sequence 4 (genes listed for only part of it)
Step 1: Putrescine => gamma-L-Glutamylputrescine. Reaction R07414. No gene is listed for this step.
Step 2: gamma-L-Glutamylputrescine => gamma-Glutamyl-gamma-aminobutyraldehyde. gamma-L-Glutamylputrescine + H2O + Oxygen <=> gamma-Glutamyl-gamma-aminobutyraldehyde + Ammonia + Hydrogen peroxide (R07415, EC 1.4.3.-). Catalysed by gamma-glutamylputrescine oxidase: IHQ72_04895, IHQ72_08530.
Step 3: gamma-Glutamyl-gamma-aminobutyraldehyde => 4-(L-gamma-Glutamylamino)butanoate. gamma-Glutamyl-gamma-aminobutyraldehyde + NAD+ + H2O <=> 4-(L-gamma-Glutamylamino)butanoate + NADH + H+ (R07417, EC 1.2.1.99). Catalysed by 4-(gamma-glutamylamino)butanal dehydrogenase: IHQ72_13315, IHQ72_33330. Alternatively: gamma-Glutamyl-gamma-aminobutyraldehyde + NADP+ + H2O <=> 4-(L-gamma-Glutamylamino)butanoate + NADPH + H+ (R07418, EC 1.2.1.99). Catalysed by 4-(gamma-glutamylamino)butanal dehydrogenase: IHQ72_13315, IHQ72_33330.
Step 4: 4-(L-gamma-Glutamylamino)butanoate => 4-Aminobutanoate. Reaction R07419. No gene is listed for this step.

## Reaction sequence 5 (genes listed for only part of it)
Step 1: Putrescine => N-Acetylputrescine. Reaction R01156. No gene is listed for this step.
Step 2: N-Acetylputrescine => N4-Acetylaminobutanal. N-Acetylputrescine + H2O + Oxygen <=> N4-Acetylaminobutanal + Ammonia + Hydrogen peroxide (R04025, EC 1.4.3.4). Catalysed by monoamine oxidase: IHQ72_04190, IHQ72_06825.
Step 3: N4-Acetylaminobutanal => 4-Acetamidobutanoate. N4-Acetylaminobutanal + NAD+ + H2O <=> 4-Acetamidobutanoate + NADH + H+ (R05050, EC 1.2.1.3). Catalysed by aldehyde dehydrogenase (NAD+): IHQ72_03005, IHQ72_21195, IHQ72_30235, IHQ72_30515.
Step 4: 4-Acetamidobutanoate => 4-Aminobutanoate. Reaction R01987. No gene is listed for this step.

## Further reactions
* Agmatine => Putrescine. Agmatine + H2O <=> Putrescine + Urea (R01157, EC 3.5.3.11). Catalysed by agmatinase: speB (IHQ72_23865), IHQ72_30915.
* (S)-1-Pyrroline-5-carboxylate <=> L-Proline. L-Proline + NAD+ <=> (S)-1-Pyrroline-5-carboxylate + NADH + H+ (R01248, EC 1.5.1.2). Catalysed by pyrroline-5-carboxylate reductase: IHQ72_02900, IHQ72_08345.
* 4-Guanidinobutanamide => 4-Guanidinobutanoate. 4-Guanidinobutanamide + H2O <=> 4-Guanidinobutanoate + Ammonia (R03180, EC 3.5.1.4). Catalysed by amidase: IHQ72_00650, IHQ72_02330, IHQ72_09530, IHQ72_10420, IHQ72_15675.
* L-Arginine => 5-Guanidino-2-oxopentanoate. L-Arginine + Pyruvate <=> 5-Guanidino-2-oxopentanoate + L-Alanine (R08197, EC 2.6.1.84). Catalysed by arginine:pyruvate transaminase: IHQ72_17785.
* 4-Aminobutyraldehyde => 4-Aminobutanoate. 4-Aminobutyraldehyde + NADP+ + H2O <=> 4-Aminobutanoate + NADPH + H+ (R01986, EC 1.2.1.3). Catalysed by aldehyde dehydrogenase (NAD+): IHQ72_03005, IHQ72_21195, IHQ72_30235, IHQ72_30515.
* 4-Aminobutyraldehyde => 4-Aminobutanoate. 4-Aminobutyraldehyde + NAD+ + H2O <=> 4-Aminobutanoate + NADH + H+ (R02549, EC 1.2.1.19, 1.2.1.3). Catalysed by aldehyde dehydrogenase (NAD+): IHQ72_03005, IHQ72_21195, IHQ72_30235, IHQ72_30515; aminobutyraldehyde dehydrogenase: IHQ72_00560.
* Putrescine => 4-Aminobutyraldehyde. Putrescine + Pyruvate <=> 4-Aminobutyraldehyde + L-Alanine (R08714, EC 2.6.1.113). Catalysed by putrescine---pyruvate transaminase: IHQ72_18050, IHQ72_21125.
* Creatinine <=> Creatine. Creatinine + H2O <=> Creatine (R01884, EC 3.5.2.10). Catalysed by creatinine amidohydrolase: IHQ72_17730.
* Creatinine => N-Methylhydantoin. Creatinine + H2O <=> N-Methylhydantoin + Ammonia (R02922, EC 3.5.4.21). Catalysed by cytosine/creatinine deaminase: IHQ72_00625, IHQ72_17755.
* N-Methylhydantoin <=> N-Carbamoylsarcosine. ATP + N-Methylhydantoin + 2 H2O <=> ADP + Orthophosphate + N-Carbamoylsarcosine (R03187, EC 3.5.2.14). Catalysed by N-methylhydantoinase A: IHQ72_02990; N-methylhydantoinase B: IHQ72_02985.
* L-Glutamate 5-semialdehyde => L-Glutamate. L-Glutamate 5-semialdehyde + NAD+ + H2O <=> L-Glutamate + NADH + H+ (R00245, EC 1.2.1.88). Catalysed by RHH-type transcriptional regulator, proline utilization regulon repressor / proline dehydrogenase / delta 1-pyrroline-5-carboxylate dehydrogenase: putA.
* (S)-1-Pyrroline-5-carboxylate => L-Glutamate. (S)-1-Pyrroline-5-carboxylate + NAD+ + 2 H2O <=> L-Glutamate + NADH + H+ (R00707, EC 1.2.1.88). Catalysed by RHH-type transcriptional regulator, proline utilization regulon repressor / proline dehydrogenase / delta 1-pyrroline-5-carboxylate dehydrogenase: putA.
* L-1-Pyrroline-3-hydroxy-5-carboxylate => Hydroxyproline. Hydroxyproline + NAD+ <=> L-1-Pyrroline-3-hydroxy-5-carboxylate + NADH + H+ (R03291, EC 1.5.1.2). Catalysed by pyrroline-5-carboxylate reductase: IHQ72_02900, IHQ72_08345.
* L-1-Pyrroline-3-hydroxy-5-carboxylate => Hydroxyproline. Hydroxyproline + NADP+ <=> L-1-Pyrroline-3-hydroxy-5-carboxylate + NADPH + H+ (R03293, EC 1.5.1.2). Catalysed by pyrroline-5-carboxylate reductase: IHQ72_02900, IHQ72_08345.
* L-4-Hydroxyglutamate semialdehyde => L-erythro-4-Hydroxyglutamate. L-erythro-4-Hydroxyglutamate + NADH + H+ <=> L-4-Hydroxyglutamate semialdehyde + NAD+ + H2O (R05051, EC 1.2.1.88). Catalysed by RHH-type transcriptional regulator, proline utilization regulon repressor / proline dehydrogenase / delta 1-pyrroline-5-carboxylate dehydrogenase: putA.
* L-erythro-4-Hydroxyglutamate => (4R)-4-Hydroxy-2-oxoglutarate. L-erythro-4-Hydroxyglutamate + 2-Oxoglutarate <=> (4R)-4-Hydroxy-2-oxoglutarate + L-Glutamate (R05052, EC 2.6.1.1). Catalysed by aspartate aminotransferase: IHQ72_12400, IHQ72_34590, IHQ72_34650; aspartate aminotransferase: IHQ72_22065.
* L-erythro-4-Hydroxyglutamate => (4R)-4-Hydroxy-2-oxoglutarate. D-Aspartate + (4R)-4-Hydroxy-2-oxoglutarate <=> Oxaloacetate + L-erythro-4-Hydroxyglutamate (R05053, EC 2.6.1.21). Catalysed by D-alanine transaminase: IHQ72_22085.
* L-1-Pyrroline-3-hydroxy-5-carboxylate => L-erythro-4-Hydroxyglutamate. L-1-Pyrroline-3-hydroxy-5-carboxylate + NAD+ + 2 H2O <=> L-erythro-4-Hydroxyglutamate + NADH + H+ (R04444, EC 1.2.1.88). Catalysed by RHH-type transcriptional regulator, proline utilization regulon repressor / proline dehydrogenase / delta 1-pyrroline-5-carboxylate dehydrogenase: putA.
* L-1-Pyrroline-3-hydroxy-5-carboxylate => L-erythro-4-Hydroxyglutamate. L-1-Pyrroline-3-hydroxy-5-carboxylate + NADP+ + 2 H2O <=> L-erythro-4-Hydroxyglutamate + NADPH + H+ (R04445, EC 1.2.1.88). Catalysed by RHH-type transcriptional regulator, proline utilization regulon repressor / proline dehydrogenase / delta 1-pyrroline-5-carboxylate dehydrogenase: putA.
* L-Proline <=> D-Proline (R01255, EC 5.1.1.4). Catalysed by proline racemase: IHQ72_00690.
* Peptide => L-Proline. Peptide + H2O <=> L-Proline + Peptide (R00135, EC 3.4.11.5). Catalysed by proline iminopeptidase: IHQ72_21660, pip (IHQ72_26005).
* cis-3-Hydroxy-L-proline => 1-Pyrroline-2-carboxylate. cis-3-Hydroxy-L-proline <=> 1-Pyrroline-2-carboxylate + H2O (R11625, EC 4.2.1.171). Catalysed by cis-L-3-hydroxyproline dehydratase: IHQ72_30340.

Name of this pathway: Arginine and proline metabolism - Mesorhizobium onobrychidis
KEGG pathway moh00330
Class: Metabolism > Amino acid metabolism

## Modules complete in this genome
* Polyamine biosynthesis, arginine => ornithine => putrescine (M00134)
* Proline biosynthesis, glutamate => proline (M00015)
* Proline degradation, proline => glutamate (M00970)
